EMBL GEMs Idiomarina indica CGMCC 1 10824: Folate Metabolism
Organism: Idiomarina indica CGMCC 1 10824
11 reactions and 10 genes.
The model file names no subsystems; reactions are grouped by the subsystem or pathway that their identifiers have in BiGG, VMH, KEGG or MetaCyc, so a group may be only a fragment of its pathway.

- 2-Amino-4-hydroxy-6-(erythro-1,2,3-trihydroxypropyl)dihydropteridine triphosphate + 3 H2O → Dihydroneopterin + 2 H+ + 3 Phosphate in the cytosol. Alkaline phosphatase  Dihydroneopterin (EC 3.1.3.1), encoded by WP_092591312.1.
- 2 H+ + 5forthf c → 5,10-Methenyltetrahydrofolate + Ammonium in the cytosol. Formimidoyltransferase cyclodeaminase reversible (EC 4.3.1.4), no gene assigned.
- H2O + 5,10-Methenyltetrahydrofolate ⇌ 10-Formyltetrahydrofolate + H+ in the cytosol. Methenyltetrahydrofolate cyclohydrolase (EC 3.5.4.9), encoded by WP_092593736.1.
- 5,10-Methylenetetrahydrofolate + Nicotinamide adenine dinucleotide phosphate ⇌ 5,10-Methenyltetrahydrofolate + Nicotinamide adenine dinucleotide phosphate - reduced in the cytosol. Methylenetetrahydrofolate dehydrogenase (NADP) (EC 1.5.1.5), encoded by WP_092593736.1.
- H2O + 5,10-Methenyltetrahydrofolate → 5-Formyltetrahydrofolate + H+ in the cytosol. Tetrahydrofolate aminomethyltransferase (EC 2.1.2.10), encoded by WP_092592551.1.
- 5-Formyltetrahydrofolate + H+ → H2O + 5,10-Methenyltetrahydrofolate in the cytosol. Aminomethyltransferase (EC 2.1.2.10), encoded by WP_092593169.1.
- Glycolaldehyde + H2O + Nicotinamide adenine dinucleotide → Glycolate + 2 H+ + Nicotinamide adenine dinucleotide - reduced in the cytosol. Glycolaldehyde dehydrogenase (EC 1.2.1.21), encoded by WP_092591678.1.
- L-Glutamate + 5forthf c ⇌ H+ + 5,6,7,8-Tetrahydrofolate + N-Formimidoyl-L-glutamate in the cytosol. Formimidoyltransferase cyclodeaminase (EC 4.3.1.4), no gene assigned.
- Glycine + Nicotinamide adenine dinucleotide + 5,6,7,8-Tetrahydrofolate → CO2 + 5,10-Methylenetetrahydrofolate + Nicotinamide adenine dinucleotide - reduced + Ammonium in the cytosol. Glycine Cleavage System (EC 2.1.2.10), encoded by WP_092591810.1 and WP_092593185.1 and WP_092593187.1 and WP_092593189.1.
- 7,8-Dihydrofolate + Nicotinamide adenine dinucleotide phosphate ⇌ Nicotinamide adenine dinucleotide phosphate - reduced + Folate in the cytosol. Dihydrofolate reductase, encoded by WP_092592735.1.
- Nicotinamide adenine dinucleotide phosphate - reduced + Folate → 7,8-Dihydrofolate + Nicotinamide adenine dinucleotide phosphate in the cytosol. Folate reductase (EC 1.5.1.3), encoded by WP_092592735.1.

Genes: WP_092591312.1, WP_092592735.1, WP_092593169.1, WP_092591678.1, WP_092591810.1, WP_092593185.1, WP_092593187.1, WP_092593189.1, WP_092593736.1, WP_092592551.1